A KEGG organism pathway
Organism: Denitratisoma oestradiolicum (Prokaryotes > Bacteria > Betaproteobacteria > Denitratisoma)
Projected from a reference pathway through KEGG orthologs, so not all of it need apply to this organism.

Reactions:
  L-Tyrosine <=> 3-(4-Hydroxyphenyl)pyruvate. L-Tyrosine + 2-Oxoglutarate <=> 3-(4-Hydroxyphenyl)pyruvate + L-Glutamate (R00734, EC 2.6.1.57, 2.6.1.9). Catalysed by histidinol-phosphate aminotransferase: hisC (DENOEST_2609), hisC (DENOEST_2804); aromatic-amino-acid transaminase: tyrB (DENOEST_1656).
  Prephenate => 3-(4-Hydroxyphenyl)pyruvate. Prephenate + NAD+ <=> 3-(4-Hydroxyphenyl)pyruvate + CO2 + NADH + H+ (R01728, EC 1.3.1.12). Catalysed by prephenate dehydrogenase: DENOEST_2803.

The pathway described above: Novobiocin biosynthesis - Denitratisoma oestradiolicum
KEGG pathway doe00401
Class: Metabolism > Biosynthesis of other secondary metabolites
